Pathway: Teichoic acid biosynthesis - Ruegeria conchae
KEGG pathway rcon00552
Organism: Ruegeria conchae (Prokaryotes > Bacteria > Alphaproteobacteria > Ruegeria)
Genes are placed on KEGG's reference pathway by orthology. The organism may not use every step.
Class: Metabolism > Glycan biosynthesis and metabolism

[Reactions]
- di-trans,poly-cis-Undecaprenyl diphosphate => di-trans,poly-cis-Undecaprenyl phosphate. di-trans,poly-cis-Undecaprenyl diphosphate + H2O <=> di-trans,poly-cis-Undecaprenyl phosphate + Orthophosphate (R05627, EC 3.6.1.27). Catalysed by undecaprenyl-diphosphatase: K3740_18615.
